Pathway: Nitrogen metabolism - Caballeronia sp. SBC2
KEGG pathway caba00910
Organism: Caballeronia sp. SBC2 (Prokaryotes > Bacteria > Betaproteobacteria > Caballeronia)
The steps and any description are KEGG's general ones. This genome's genes are matched to them by orthology.
Class: Metabolism > Energy metabolism

Dissimilatory nitrate reduction, nitrate => ammonia (module M00530, complete in this genome):
1) Nitrate => Nitrite. Nitrite + Acceptor + H2O <=> Nitrate + Reduced acceptor (R00798, EC 1.7.99.-). Catalysed by nitrate reductase / nitrite oxidoreductase, alpha subunit: narG_1 (SBC2_65100), narG_2 (SBC2_72750); nitrate reductase / nitrite oxidoreductase, beta subunit: narH_1 (SBC2_65110), narH_2 (SBC2_72740); assimilatory nitrate reductase catalytic subunit: nasA_4 (SBC2_72900); nitrate reductase gamma subunit: narI_1 (SBC2_65130), narI_2 (SBC2_72720); nitrate reductase (cytochrome): napA_1 (SBC2_23510); nitrate reductase (cytochrome), electron transfer subunit: napB (SBC2_23500). Alternatively: Nitrate + Hydroquinone <=> Nitrite + Quinone + H2O (R09497, EC 1.7.5.1). Catalysed by nitrate reductase / nitrite oxidoreductase, alpha subunit: narG_1, narG_2; nitrate reductase / nitrite oxidoreductase, beta subunit: narH_1, narH_2; nitrate reductase gamma subunit: narI_1, narI_2. Alternatively: 2 Ferrocytochrome + Nitrate <=> 2 Ferricytochrome + Nitrite + H2O (R03071, EC 1.9.6.1). Catalysed by nitrate reductase (cytochrome): napA_1.
2) Nitrite => Ammonia. Ammonia + 3 NAD+ + 2 H2O <=> Nitrite + 3 NADH + 3 H+ (R00787, EC 1.7.1.15, 1.7.1.4). Catalysed by nitrite reductase (NADH) large subunit: nasD_1 (SBC2_68220), nasD_2 (SBC2_72870); nitrite reductase (NADH) small subunit: nirD_1 (SBC2_68210), nirD_2 (SBC2_72880); nitrite reductase [NAD(P)H] large subunit: nasD_3 (SBC2_72890).

Further reactions:
Nitrite => Ammonia. Ammonia + 3 NADP+ + 2 H2O <=> Nitrite + 3 NADPH + 3 H+ (R00789, EC 1.7.1.4). Catalysed by nitrite reductase [NAD(P)H] large subunit: nasD_3.
Carbamoyl phosphate => Carbamate. ATP + Carbamate <=> ADP + Carbamoyl phosphate (R01395, EC 2.7.2.2). Catalysed by carbamate kinase: arcC1_1 (SBC2_35010), arcC1_2 (SBC2_80830).
Ammonia => L-Glutamine. ATP + L-Glutamate + Ammonia <=> ADP + Orthophosphate + L-Glutamine (R00253, EC 6.3.1.2). Catalysed by glutamine synthetase: SBC2_13000, glnA (SBC2_22740).
L-Glutamate <=> Ammonia. L-Glutamate + NAD+ + H2O <=> 2-Oxoglutarate + Ammonia + NADH + H+ (R00243, EC 1.4.1.2, 1.4.1.3). Catalysed by glutamate dehydrogenase (NAD(P)+): gdhA (SBC2_04020); glutamate dehydrogenase: gdh_2 (SBC2_63540).
L-Glutamate <=> Ammonia. L-Glutamate + NADP+ + H2O <=> 2-Oxoglutarate + Ammonia + NADPH + H+ (R00248, EC 1.4.1.13, 1.4.1.3). Catalysed by glutamate dehydrogenase (NAD(P)+): gdhA; glutamate synthase (NADPH) large chain: gltB (SBC2_32250); glutamate synthase (NADPH) small chain: gltD (SBC2_32240).
L-Glutamine => L-Glutamate. 2 L-Glutamate + NADP+ <=> L-Glutamine + 2-Oxoglutarate + NADPH + H+ (R00114, EC 1.4.1.13). Catalysed by glutamate synthase (NADPH) large chain: gltB; glutamate synthase (NADPH) small chain: gltD.
CO2 => HCO3-. HCO3- + H+ <=> CO2 + H2O (R10092, EC 4.2.1.1). Catalysed by carbonic anhydrase: SBC2_01860, cynT (SBC2_14900), can (SBC2_24480); carbonic anhydrase: cah (SBC2_32230).
HCO3- + Cyanate => Carbamate. Cyanate + H+ + HCO3- <=> CO2 + Carbamate (R03546, EC 4.2.1.104). Catalysed by cyanate lyase: cynS (SBC2_52510).
2-Nitropropane => Nitrite. Ethylnitronate + Oxygen + Reduced FMN <=> Acetaldehyde + Nitrite + FMN + H2O (R00025, EC 1.13.12.16). Catalysed by nitronate monooxygenase: pnoA_1 (SBC2_01630), SBC2_16560, pnoA_2 (SBC2_45270), SBC2_72810.
Nitrile => Ammonia. Nitrile + 2 H2O <=> Carboxylate + Ammonia (R00540, EC 3.5.5.1). Catalysed by nitrilase: nitA_1 (SBC2_44070), nitA_2 (SBC2_67270).

Other genes on the map:
nasA_1 (SBC2_03990): MFS transporter, NNP family, nitrate/nitrite transporter [K02575]
nasA_2 (SBC2_65080): MFS transporter, NNP family, nitrate/nitrite transporter [K02575]
narK (SBC2_65090): MFS transporter, NNP family, nitrate/nitrite transporter [K02575]
SBC2_68230: MFS transporter, NNP family, nitrate/nitrite transporter [K02575]
narK2 (SBC2_72700): MFS transporter, NNP family, nitrate/nitrite transporter [K02575]
nasA_3 (SBC2_72850): MFS transporter, NNP family, nitrate/nitrite transporter [K02575]
SBC2_52540: nitrate/nitrite transport system substrate-binding protein [K15576]
SBC2_52530: nitrate/nitrite transport system permease protein [K15577]
cmpD (SBC2_52520): Bicarbonate transport ATP-binding protein CmpD [K15578; EC 7.3.2.4]

Modules complete in this genome:
Dissimilatory nitrate reduction, nitrate => ammonia (M00530)
